L-valine biosynthesis in Bradymonas sediminis

Class: Amino-acid biosynthesis. Proteins placed by automatic annotation (unreviewed entries).

Sub-pathway: L-valine from pyruvate
Step 4 of 4: branched-chain-amino-acid transaminase (EC 2.6.1.42). Genes: ilvE (DN745_09745, A0A2Z4FQW4)
  L-isoleucine + 2-oxoglutarate = (S)-3-methyl-2-oxopentanoate + L-glutamate [RHEA:24801]
  L-leucine + 2-oxoglutarate = 4-methyl-2-oxopentanoate + L-glutamate [RHEA:18321]
  L-valine + 2-oxoglutarate = 3-methyl-2-oxobutanoate + L-glutamate [RHEA:24813]
